IMP biosynthesis via salvage pathway in Zobellella taiwanensis

Class: Purine metabolism. Proteins placed by automatic annotation (unreviewed entries).

Sub-pathway: IMP from hypoxanthine
Step 1 of 1: hypoxanthine phosphoribosyltransferase (EC 2.4.2.8). Genes: hpt (C7I36_10070, A0A2P7QU49)
  GMP + diphosphate = guanine + 5-phospho-alpha-D-ribose 1-diphosphate [RHEA:25424]
  IMP + diphosphate = hypoxanthine + 5-phospho-alpha-D-ribose 1-diphosphate [RHEA:17973]

Sub-pathway: IMP from inosine
Step 1 of 1: inosine kinase (EC 2.7.1.73). Genes: gsk (C7I36_09410, A0A2P7QX00)
  inosine + ATP = IMP + ADP + H(+) [RHEA:21140]
  guanosine + ATP = GMP + ADP + H(+) [RHEA:27710]
